A KEGG organism pathway
Organism: Bipolaris sorokiniana (Eukaryotes > Fungi > Ascomycetes > Dothideomycetes)
Derived from the reference map by orthology, which does not show that the pathway is active here.

Genes:
* COCSADRAFT_192660: glycoside hydrolase family 3 protein [K01207; EC 3.2.1.52]

The pathway described above: beta-Lactam resistance - Bipolaris sorokiniana
KEGG pathway bsc01501
Class: Human Diseases > Drug resistance: antimicrobial
